One subsystem of EMBL GEMs Polaribacter vadi LPB0003, a genome-scale metabolic model of Polaribacter vadi LPB0003: 12 reactions and 20 genes.
The model file names no subsystems; reactions are grouped by the subsystem or pathway that their identifiers have in BiGG, VMH, KEGG or MetaCyc, so a group may be only a fragment of its pathway.

1. Alanyl aminopeptidase (cys-gly), EC 3.4.13.18
   Cys-Gly + H2O → L-Cysteine + Glycine  (cytosol)
   Genes: WP_065318473.1 or WP_065318929.1 or WP_065320482.1

2. Cysteine Desulfhydrase, EC 4.4.1.8
   L-Cysteine + H2O → Hydrogen sulfide + Ammonium + Pyruvate  (cytosol)
   Genes: WP_065320008.1 or WP_065320500.1 or WP_065320547.1

3. Cysteine synthase, EC 2.5.1.65
   O-Acetyl-L-serine + Hydrogen sulfide → Acetate + L-Cysteine + H+  (cytosol)
   Genes: WP_065318212.1 or WP_065320487.1 or WP_065320502.1

4. Cysteine desulfurase
   L-Cysteine → L-Alanine + Sulfur  (cytosol)
   Genes: WP_065318473.1

5. Cysteine transaminase, EC 2.6.1.3
   2-Oxoglutarate + L-Cysteine ⇌ L-Glutamate + Mercaptopyruvate  (cytosol)
   Genes: WP_065320460.1

6. Sulfate adenyltransferase, EC 2.7.7.4
   ATP + GTP + H2O + Sulfate → Adenosine 5'-phosphosulfate + GDP + Phosphate + Diphosphate  (cytosol)
   Genes: WP_065318947.1 or (WP_065320494.1 and WP_065320545.1)

7. Adenylyl-sulfate kinase, EC 2.7.1.25
   Adenosine 5'-phosphosulfate + ATP → ADP + H+ + 3'-Phosphoadenylyl sulfate  (cytosol)
   Genes: WP_065318597.1 or (WP_065320494.1 and WP_065320545.1)

8. Phosphoadenylyl-sulfate reductase (thioredoxin), EC 1.8.4.8
   3'-Phosphoadenylyl sulfate + Reduced thioredoxin → 2 H+ + Adenosine 3',5'-bisphosphate + Sulfite + Oxidized thioredoxin  (cytosol)
   Genes: WP_065319931.1 or WP_065320483.1 or WP_065320495.1 or (WP_065319479.1 and WP_065320495.1) or (WP_065320483.1 and WP_065320495.1)

9. 3',5'-bisphosphate nucleotidase, EC 3.1.3.7
   H2O + Adenosine 3',5'-bisphosphate → AMP + Phosphate  (cytosol)
   Genes: WP_065317744.1

10. Serine O-acetyltransferase, EC 2.3.1.30
   Acetyl-CoA + L-Serine ⇌ O-Acetyl-L-serine + CoA  (cytosol)
   Genes: WP_065320488.1

11. O-acetyl-L-serine sulfhydrylase, EC 2.5.1.47
   O-Acetyl-L-serine + Thiosulfate → Acetate + S-Sulfo-L-cysteine  (cytosol)
   Genes: WP_065320487.1

12. S-sulfo-L-cysteine sulfite lyase
   2 Reduced glutathione + S-Sulfo-L-cysteine → L-Cysteine + Oxidized glutathione + H+ + Sulfite  (cytosol)

Genes: WP_065318597.1, WP_065320494.1, WP_065320545.1, WP_065318473.1, WP_065318929.1, WP_065320482.1, WP_065317744.1, WP_065320008.1, WP_065320500.1, WP_065320547.1, WP_065318212.1, WP_065320487.1, WP_065320502.1, WP_065320460.1, WP_065319931.1, WP_065320483.1, WP_065320495.1, WP_065319479.1, WP_065318947.1, WP_065320488.1

Subsystem: Cysteine Metabolism